Organism: Bradyrhizobium shewense. Proteins placed by automatic annotation (unreviewed entries).

Sub-pathway: AMP from IMP
Step 1 of 2: adenylosuccinate synthase (EC 6.3.4.4). Genes: purA (GA0061098_1005159, A0A1C3VRD5)
  IMP + L-aspartate + GTP = N(6)-(1,2-dicarboxyethyl)-AMP + GDP + phosphate + 2 H(+) [RHEA:15753]
Step 2 of 2: adenylosuccinate lyase (EC 4.3.2.2). Genes: GA0061098_102727 (A0A1C3XQF5)
  (2S)-2-[5-amino-1-(5-phospho-beta-D-ribosyl)imidazole-4-carboxamido]succinate = 5-amino-1-(5-phospho-beta-D-ribosyl)imidazole-4-carboxamide + fumarate [RHEA:23920]
  N(6)-(1,2-dicarboxyethyl)-AMP = fumarate + AMP [RHEA:16853]

Pathway: AMP biosynthesis via de novo pathway (purine metabolism) in Bradyrhizobium shewense.
